Clusters of the STRING functional association network
Organism: Manihot esculenta

Mixed, incl. Ethylene-responsive transcription factor, and Plant specific mitochondrial import receptor subunit TOM20: A0A251JE95, A0A251L528, A0A251L7S7, A0A251LTV9, A0A2C9U0G9, A0A2C9U163, A0A2C9U1I6, A0A2C9U2P0, A0A2C9U3R3, A0A2C9U756, A0A2C9U7K3, A0A2C9U8L3, A0A2C9U916, A0A2C9U9E3, A0A2C9U9T3, A0A2C9UAQ9, A0A2C9UEA7, A0A2C9UFT2, A0A2C9UGK8, A0A2C9UHJ3, A0A2C9UJL9, A0A2C9UJR5, A0A2C9UPL3, A0A2C9UPR3, A0A2C9URD9, A0A2C9URZ4, A0A2C9USM3, A0A2C9UY01, A0A2C9V0I7, A0A2C9V6S2, A0A2C9V9R9, A0A2C9VAB9, A0A2C9VAI0, A0A2C9VCB8, A0A2C9VE35, A0A2C9VIN1, A0A2C9VKE6, A0A2C9VQJ6, A0A2C9VTH3, A0A2C9VTM3, A0A2C9W106, A0A2C9W7Q8, A0A2C9W836, A0A2C9WB78, A0A2C9WEY0, A0A2C9WJE2, A0A2C9WQC9
Mixed, incl. Response to peptide hormone, and Positive regulation of isoprenoid metabolic process: A0A251L528, A0A251L7S7, A0A251LTV9, A0A2C9U0G9, A0A2C9U163, A0A2C9U1I6, A0A2C9U2P0, A0A2C9U3R3, A0A2C9U756, A0A2C9U8L3, A0A2C9U916, A0A2C9U9E3, A0A2C9U9T3, A0A2C9UAQ9, A0A2C9UEA7, A0A2C9UFT2, A0A2C9UHJ3, A0A2C9UJL9, A0A2C9UJR5, A0A2C9UPL3, A0A2C9UPR3, A0A2C9V0I7, A0A2C9V6S2, A0A2C9V9R9, A0A2C9VAB9, A0A2C9VAI0, A0A2C9VE35, A0A2C9VIN1, A0A2C9VKE6, A0A2C9VQJ6, A0A2C9W106, A0A2C9W7Q8, A0A2C9W836, A0A2C9WB78, A0A2C9WEY0, A0A2C9WJE2, A0A2C9WQC9
Mixed, incl. Response to peptide hormone, and Positive regulation of isoprenoid metabolic process: A0A251L528, A0A251L7S7, A0A251LTV9, A0A2C9U0G9, A0A2C9U163, A0A2C9U1I6, A0A2C9U3R3, A0A2C9U756, A0A2C9U8L3, A0A2C9U916, A0A2C9U9T3, A0A2C9UAQ9, A0A2C9UEA7, A0A2C9UFT2, A0A2C9UHJ3, A0A2C9UJL9, A0A2C9UJR5, A0A2C9UPL3, A0A2C9UPR3, A0A2C9V0I7, A0A2C9V6S2, A0A2C9V9R9, A0A2C9VAB9, A0A2C9VAI0, A0A2C9VE35, A0A2C9VKE6, A0A2C9VQJ6, A0A2C9W106, A0A2C9W7Q8, A0A2C9W836, A0A2C9WB78, A0A2C9WJE2
Mixed, incl. Response to peptide hormone, and Positive regulation of isoprenoid metabolic process: A0A251L528, A0A251L7S7, A0A251LTV9, A0A2C9U0G9, A0A2C9U163, A0A2C9U1I6, A0A2C9U3R3, A0A2C9U756, A0A2C9U916, A0A2C9U9T3, A0A2C9UHJ3, A0A2C9UJR5, A0A2C9UPL3, A0A2C9V0I7, A0A2C9V6S2, A0A2C9V9R9, A0A2C9VAB9, A0A2C9VAI0, A0A2C9VE35, A0A2C9VKE6, A0A2C9VQJ6, A0A2C9W106, A0A2C9W7Q8, A0A2C9W836, A0A2C9WB78, A0A2C9WJE2
Mixed, incl. Response to peptide hormone, and Positive regulation of isoprenoid metabolic process: A0A251L7S7, A0A2C9U0G9, A0A2C9U163, A0A2C9U1I6, A0A2C9U3R3, A0A2C9U916, A0A2C9U9T3, A0A2C9UHJ3, A0A2C9UJR5, A0A2C9V0I7, A0A2C9V6S2, A0A2C9VAB9, A0A2C9VAI0, A0A2C9VKE6, A0A2C9VQJ6, A0A2C9W106, A0A2C9WB78, A0A2C9WJE2
Mixed, incl. Response to peptide hormone, and Positive regulation of vitamin metabolic process: A0A251L7S7, A0A2C9U163, A0A2C9U1I6, A0A2C9U3R3, A0A2C9U916, A0A2C9UJR5, A0A2C9V6S2, A0A2C9VAB9, A0A2C9VAI0, A0A2C9W106, A0A2C9WB78, A0A2C9WJE2
Mixed, incl. Positive regulation of vitamin metabolic process, and Positive regulation of isoprenoid metabolic process: A0A251L7S7, A0A2C9UJR5, A0A2C9VAI0, A0A2C9W106, A0A2C9WB78
Mixed, incl. PSRP-3/Ycf65 superfamily, and Plastid translation: MANES_S020500, A0A251IYF3, A0A251LN22, A0A2C9U6T4, A0A2C9U6X3, A0A2C9UF79, A0A2C9UGE9, A0A2C9UKH9, A0A2C9UL11, A0A2C9UQT4, A0A2C9UZC2, A0A2C9V6E7, A0A2C9V7P2, A0A2C9VB53, A0A2C9VE01, A0A2C9VFZ0, A0A2C9VNR9, A0A2C9VXK9, A0A2C9WJ77, A0A2C9WMB1
Mixed, incl. Response to peptide hormone, and Positive regulation of isoprenoid metabolic process: A0A2C9U0G9, A0A2C9U9T3, A0A2C9UHJ3, A0A2C9V0I7, A0A2C9VKE6, A0A2C9VQJ6
Mixed, incl. Plastid translation, and Ribosomal protein L34: MANES_S020500, A0A251IYF3, A0A2C9U6T4, A0A2C9U6X3, A0A2C9UF79, A0A2C9UL11, A0A2C9UQT4, A0A2C9UZC2, A0A2C9V6E7, A0A2C9VB53, A0A2C9VE01, A0A2C9VFZ0, A0A2C9VNR9, A0A2C9VXK9, A0A2C9WJ77
Plant specific mitochondrial import receptor subunit TOM20, and Ethylene-responsive transcription factor: A0A251JE95, A0A2C9U7K3, A0A2C9UGK8, A0A2C9URD9, A0A2C9URZ4, A0A2C9USM3, A0A2C9VTH3, A0A2C9VTM3
Mixed, incl. 50S ribosomal protein 5, chloroplastic, and Ribosomal protein L35: MANES_S020500, A0A2C9UF79, A0A2C9UL11, A0A2C9UQT4, A0A2C9UZC2, A0A2C9V6E7, A0A2C9VE01, A0A2C9VFZ0, A0A2C9VXK9, A0A2C9WJ77
Mixed, incl. SAP30, C-terminal domain superfamily, and Zinc finger, Dof-type: A0A2C9U812, A0A2C9UJV6, A0A2C9VD94, A0A2C9VVT5, A0A2C9VWX6, A0A2C9W6I2
Mixed, incl. Ribosomal protein L35, and 50S ribosomal protein 5, chloroplastic: MANES_S020500, A0A2C9UL11, A0A2C9UZC2, A0A2C9VE01, A0A2C9WJ77
Mixed, incl. Zinc finger, Dof-type, and Regulation of polysaccharide biosynthetic process: A0A2C9U1F7, A0A2C9U5W1, A0A2C9UCI0, A0A2C9UWE5, A0A2C9VQ98, A0A2C9VVC9, A0A2C9VXU0, A0A2C9W187, A0A2C9W4I2, A0A2C9W5H3, A0A2C9W6E8, A0A2C9WER7, A0A2C9WHJ3
Mixed, incl. RING finger protein Unkempt-like, and Zinc finger, Dof-type: A0A2C9VQ98, A0A2C9VVC9, A0A2C9W187, A0A2C9W4I2, A0A2C9W5H3, A0A2C9WER7, A0A2C9WHJ3
Mixed, incl. Glycosyltransferase HPAT/SRGT1-like, and Cell division topological specificity factor MinE: A0A251LJK5, A0A2C9UB32, A0A2C9UCR7, A0A2C9UIC2, A0A2C9USR6, A0A2C9UTR5, A0A2C9VP07, A0A2C9VUF0, A0A2C9VV48, A0A2C9WIZ4
Mixed, incl. Cell division topological specificity factor MinE, and Positive regulation of vitamin metabolic process: A0A251LJK5, A0A2C9UCR7, A0A2C9UTR5, A0A2C9VV48, A0A2C9WIZ4
Mixed, incl. Phospholipase A1 PLIP1/2/3, chloroplastic, and Basic leucine zipper 8/43: A0A2C9U5D4, A0A2C9U820, A0A2C9VPE7, A0A2C9VWA2, A0A2C9W844, A0A2C9WDD1, A0A2C9WFS2, A0A2C9WHG7, A0A2C9WKV1, A0A2C9WNC4
Mixed, incl. Phospholipase A1 PLIP1/2/3, chloroplastic, and Regulation of floral organ abscission: A0A2C9VPE7, A0A2C9VWA2, A0A2C9WDD1, A0A2C9WFS2, A0A2C9WNC4
Mixed, incl. Basic leucine zipper 8/43, and Meprin and TRAF homology: A0A2C9U5D4, A0A2C9U820, A0A2C9W844, A0A2C9WHG7, A0A2C9WKV1
AP2/ERF transcription factor ERF/PTI6, and Response to peptide hormone: A0A251J374, A0A2C9U307, A0A2C9VF39, A0A2C9VG52, A0A2C9VXZ6
Mixed, incl. Osmosensory signaling pathway, and PLATZ transcription factor: A0A140H8K5, A0A2C9U1Q4, A0A2C9U5W3, A0A2C9UCT2, A0A2C9UGQ1, A0A2C9UKM7, A0A2C9UL96, A0A2C9USS3, A0A2C9UZA8, A0A2C9V0E9, A0A2C9V3H0, A0A2C9VP18, A0A2C9VQX3, A0A2C9WA33, A0A2C9WBF2, A0A2C9WGF4, DREB2
Mixed, incl. PLATZ transcription factor, and Zinc finger, Dof-type: A0A2C9U5W3, A0A2C9UCT2, A0A2C9UGQ1, A0A2C9UKM7, A0A2C9UL96, A0A2C9USS3, A0A2C9V0E9, A0A2C9V3H0, A0A2C9VP18, A0A2C9WA33, A0A2C9WBF2
Mixed, incl. Zinc finger, Dof-type, and PLATZ transcription factor: A0A2C9UGQ1, A0A2C9UL96, A0A2C9V0E9, A0A2C9V3H0, A0A2C9VP18, A0A2C9WBF2
Mixed, incl. PLATZ transcription factor, and Positive regulation of cell cycle: A0A2C9U5W3, A0A2C9UCT2, A0A2C9UKM7, A0A2C9USS3, A0A2C9WA33
Membrane bending, and SAP30, C-terminal domain superfamily: A0A2C9VSG4, A0A2C9WA67, A0A2C9WCH8, A0A2C9WHR7, A0A2C9WQZ9
Mixed, incl. Zinc finger, Dof-type, and Basic leucine zipper 8/43: A0A140H8L9, A0A140H8Q5, A0A140H8T0, A0A140H8T4, A0A251KVI7, A0A2C9U1P2, A0A2C9U4V3, A0A2C9U525, A0A2C9U570, A0A2C9U8G0, A0A2C9U934, A0A2C9UA21, A0A2C9UDB9, A0A2C9UG37, A0A2C9UIA7, A0A2C9UJG0, A0A2C9UKC8, A0A2C9UKQ4, A0A2C9UN61, A0A2C9UNF5, A0A2C9UQC7, A0A2C9USM9, A0A2C9USX4, A0A2C9USZ7, A0A2C9UTC4, A0A2C9UV65, A0A2C9UVB7, A0A2C9UVR4, A0A2C9UVX3, A0A2C9UZC6, A0A2C9UZU0, A0A2C9V0Z2, A0A2C9V2R4, A0A2C9V425, A0A2C9VKI8, A0A2C9VMK6, A0A2C9VPM1, A0A2C9VR73, A0A2C9VRC1, A0A2C9VRH8, A0A2C9VSL4, A0A2C9VX36, A0A2C9W9T6, A0A2C9WBB5, A0A2C9WDI5, A0A2C9WE68, A0A2C9WF07, A0A2C9WHG5, A0A2C9WLQ6
Mixed, incl. Zinc finger, Dof-type, and Basic leucine zipper 8/43: A0A140H8L9, A0A140H8Q5, A0A140H8T0, A0A140H8T4, A0A251KVI7, A0A2C9U1P2, A0A2C9U4V3, A0A2C9U525, A0A2C9U570, A0A2C9U8G0, A0A2C9U934, A0A2C9UDB9, A0A2C9UG37, A0A2C9UJG0, A0A2C9UKC8, A0A2C9UKQ4, A0A2C9UNF5, A0A2C9USX4, A0A2C9UTC4, A0A2C9UV65, A0A2C9UVB7, A0A2C9UVR4, A0A2C9UVX3, A0A2C9UZC6, A0A2C9UZU0, A0A2C9V0Z2, A0A2C9VPM1, A0A2C9VR73, A0A2C9VRC1, A0A2C9VRH8, A0A2C9VX36, A0A2C9WF07, A0A2C9WHG5, A0A2C9WLQ6
Mixed, incl. Zinc finger, Dof-type, and Positive regulation of cellular response to heat: A0A140H8T0, A0A140H8T4, A0A2C9U4V3, A0A2C9U525, A0A2C9U570, A0A2C9U8G0, A0A2C9U934, A0A2C9UDB9, A0A2C9UG37, A0A2C9UJG0, A0A2C9UNF5, A0A2C9USX4, A0A2C9UTC4, A0A2C9UV65, A0A2C9UVB7, A0A2C9UVX3, A0A2C9UZU0, A0A2C9VR73, A0A2C9VRC1, A0A2C9VX36, A0A2C9WHG5, A0A2C9WLQ6
Mixed, incl. Zinc finger, Dof-type, and Integument development: A0A2C9U525, A0A2C9U570, A0A2C9U8G0, A0A2C9UDB9, A0A2C9UG37, A0A2C9UNF5, A0A2C9USX4, A0A2C9UV65, A0A2C9UZU0, A0A2C9VRC1, A0A2C9VX36, A0A2C9WLQ6
Mixed, incl. Integument development, and Embryonic pattern specification: A0A2C9U525, A0A2C9U8G0, A0A2C9UG37, A0A2C9UNF5, A0A2C9USX4, A0A2C9VX36
Mixed, incl. Basic leucine zipper 8/43, and Positive regulation of cellular response to heat: A0A140H8T0, A0A2C9U934, A0A2C9UJG0, A0A2C9UVB7, A0A2C9UVX3, A0A2C9VR73, A0A2C9WHG5
Mixed, incl. Zinc finger, Dof-type, and Basic leucine zipper 8/43: A0A140H8L9, A0A140H8Q5, A0A251KVI7, A0A2C9U1P2, A0A2C9UKC8, A0A2C9UKQ4, A0A2C9UVR4, A0A2C9UZC6, A0A2C9V0Z2, A0A2C9VPM1, A0A2C9VRH8, A0A2C9WF07
Mixed, incl. Basic leucine zipper 8/43, and Procambium histogenesis: A0A140H8Q5, A0A2C9U1P2, A0A2C9UKC8, A0A2C9UZC6, A0A2C9VPM1
Mixed, incl. Plant specific eukaryotic initiation factor 4B, and Zinc finger, Dof-type: A0A2C9UA21, A0A2C9UN61, A0A2C9UQC7, A0A2C9USM9, A0A2C9USZ7, A0A2C9V2R4, A0A2C9V425, A0A2C9VKI8, A0A2C9VMK6, A0A2C9VSL4, A0A2C9W9T6, A0A2C9WBB5, A0A2C9WE68
Mixed, incl. Plant specific eukaryotic initiation factor 4B, and Negative regulation of hormone metabolic process: A0A2C9UQC7, A0A2C9USM9, A0A2C9USZ7, A0A2C9VKI8, A0A2C9W9T6, A0A2C9WE68
Mixed, incl. SAP30, C-terminal domain superfamily, and Dehydration-responsive element-binding protein 1A-I: A0A2C9UI07, A0A2C9VWE2, A0A2C9WI98, A0A2C9WIA9, A0A2C9WJA1
DNA-binding domain in plant proteins such as APETALA2 and EREBPs, and Expansin: A0A140H8N2, MANES_S055800, MANES_S034200, A0A251LZR6, A0A2C9U1B8, A0A2C9U2G3, A0A2C9U2R1, A0A2C9UB24, A0A2C9UB27, A0A2C9UCB7, A0A2C9UE50, A0A2C9UKZ9, A0A2C9ULA7, A0A2C9UZX6, A0A2C9V060, A0A2C9V062, A0A2C9V1T4, A0A2C9V2N0, A0A2C9V3B5, A0A2C9V989, A0A2C9VDX3, A0A2C9VF15, A0A2C9VG01, A0A2C9VG97, A0A2C9VMX2, A0A2C9VN92, A0A2C9VQU1, A0A2C9VSJ5, A0A2C9VW88, A0A2C9VWJ9, A0A2C9VYV7, A0A2C9W1D3, A0A2C9W3I3, A0A2C9W3P2, A0A2C9W431, A0A2C9W437, A0A2C9WF02, A0A2C9WHF5, A0A2C9WKZ8, A0A2C9WLP6
DNA-binding domain in plant proteins such as APETALA2 and EREBPs, and Translocase of chloroplast Toc86/159: A0A140H8N2, MANES_S055800, MANES_S034200, A0A251LZR6, A0A2C9U1B8, A0A2C9U2G3, A0A2C9U2R1, A0A2C9UB27, A0A2C9UCB7, A0A2C9UE50, A0A2C9UKZ9, A0A2C9V060, A0A2C9V062, A0A2C9V1T4, A0A2C9V3B5, A0A2C9VDX3, A0A2C9VG97, A0A2C9VMX2, A0A2C9VQU1, A0A2C9VSJ5, A0A2C9VW88, A0A2C9VWJ9, A0A2C9VYV7, A0A2C9W1D3, A0A2C9W3I3, A0A2C9W431, A0A2C9W437, A0A2C9WHF5, A0A2C9WKZ8
